L-methionine biosynthesis via de novo pathway in Bifidobacterium apousia

Class: Amino-acid biosynthesis. Proteins placed by automatic annotation (unreviewed entries).

Sub-pathway: L-homoserine from L-aspartate
Step 1 of 3: aspartate kinase (EC 2.7.2.4). Genes: FPK30_00875 (A0A556R591), FPK30_00880 (A0A556R699)
  L-aspartate + ATP = 4-phospho-L-aspartate + ADP [RHEA:23776]
Step 2 of 3: aspartate-semialdehyde dehydrogenase (EC 1.2.1.11). Genes: asd (FPK30_00885, A0A556R5A7)
  L-aspartate 4-semialdehyde + phosphate + NADP(+) = 4-phospho-L-aspartate + NADPH + H(+) [RHEA:24284]
Step 3 of 3: homoserine dehydrogenase (EC 1.1.1.3). Genes: FPK30_01385 (A0A556R6A7)
  L-homoserine + NAD(+) = L-aspartate 4-semialdehyde + NADH + H(+) [RHEA:15757]
  L-homoserine + NADP(+) = L-aspartate 4-semialdehyde + NADPH + H(+) [RHEA:15761]

Sub-pathway: L-methionine from L-homocysteine (MetE route)
Step 1 of 1: 5-methyltetrahydropteroyltriglutamate--homocysteine S-methyltransferase (EC 2.1.1.14). Genes: metE (FPK30_05220, A0A556R2H1)
  5-methyltetrahydropteroyltri-L-glutamate + L-homocysteine = tetrahydropteroyltri-L-glutamate + L-methionine [RHEA:21196]

Sub-pathway: O-acetyl-L-homoserine from L-homoserine
Step 1 of 1: homoserine O-acetyltransferase (EC 2.3.1.31). Genes: metAA (FPK30_01260, A0A556R5F6)
  L-homoserine + acetyl-CoA = O-acetyl-L-homoserine + CoA [RHEA:13701]
